A KEGG organism pathway
Organism: Staphylococcus lutrae (Prokaryotes > Bacteria > Bacilli > Staphylococcus)
The steps and any description are KEGG's general ones. This genome's genes are matched to them by orthology.

Reactions
- D-Ribose 5-phosphate + D-Glyceraldehyde 3-phosphate + L-Glutamine => Pyridoxal phosphate. D-Ribose 5-phosphate + D-Glyceraldehyde 3-phosphate + L-Glutamine <=> Pyridoxal phosphate + L-Glutamate + 3 H2O + Orthophosphate (R10089, EC 4.3.3.6). Catalysed by pyridoxal 5'-phosphate synthase pdxS subunit: B5P37_06990; pyridoxal 5'-phosphate synthase pdxT subunit: B5P37_06995.
- O-Phospho-4-hydroxy-L-threonine => 4-Hydroxy-L-threonine. O-Phospho-4-hydroxy-L-threonine + H2O <=> 4-Hydroxy-L-threonine + Orthophosphate (R05086, EC 4.2.3.1). Catalysed by threonine synthase: B5P37_10855.
- Pyridoxal => Pyridoxal phosphate. ATP + Pyridoxal <=> ADP + Pyridoxal phosphate (R00174, EC 2.7.1.35). Catalysed by pyridoxine kinase: B5P37_07330.
- Pyridoxine => Pyridoxine phosphate. ATP + Pyridoxine <=> ADP + Pyridoxine phosphate (R01909, EC 2.7.1.35). Catalysed by pyridoxine kinase: B5P37_07330.
- Pyridoxamine => Pyridoxamine phosphate. ATP + Pyridoxamine <=> ADP + Pyridoxamine phosphate (R02493, EC 2.7.1.35). Catalysed by pyridoxine kinase: B5P37_07330.

Name of this pathway: Vitamin B6 metabolism - Staphylococcus lutrae
KEGG pathway slz00750
Class: Metabolism > Metabolism of cofactors and vitamins

Modules complete in this genome
- Pyridoxal phosphate biosynthesis, R5P + glyceraldehyde-3P + glutamine => pyridoxal-P (M00916)
